Carbon fixation in photosynthetic organisms - Planococcus kocurii
KEGG pathway pku00710
Organism: Planococcus kocurii (Prokaryotes > Bacteria > Bacilli > Planococcus)
The steps and any description are KEGG's general ones. This genome's genes are matched to them by orthology.
Class: Metabolism > Energy metabolism

## Reductive pentose phosphate cycle (Calvin cycle) (module M00165, partly present)
(1) CO2 + D-Ribulose 1,5-bisphosphate => 3-Phospho-D-glycerate. Reaction R00024. No gene is listed for this step.
(2) 3-Phospho-D-glycerate => 3-Phospho-D-glyceroyl phosphate. ATP + 3-Phospho-D-glycerate <=> ADP + 3-Phospho-D-glyceroyl phosphate (R01512, EC 2.7.2.3). Catalysed by phosphoglycerate kinase: pgk (AUO94_11595).
(3) 3-Phospho-D-glyceroyl phosphate => D-Glyceraldehyde 3-phosphate. D-Glyceraldehyde 3-phosphate + Orthophosphate + NAD+ <=> 3-Phospho-D-glyceroyl phosphate + NADH + H+ (R01061, EC 1.2.1.12, 1.2.1.59). Catalysed by glyceraldehyde 3-phosphate dehydrogenase (phosphorylating): AUO94_11600; glyceraldehyde-3-phosphate dehydrogenase (NAD(P)+) (phosphorylating): AUO94_10460. Alternatively: D-Glyceraldehyde 3-phosphate + Orthophosphate + NADP+ <=> 3-Phospho-D-glyceroyl phosphate + NADPH + H+ (R01063, EC 1.2.1.59). Catalysed by glyceraldehyde-3-phosphate dehydrogenase (NAD(P)+) (phosphorylating): AUO94_10460.
(4) D-Glyceraldehyde 3-phosphate <=> Glycerone phosphate (R01015, EC 5.3.1.1). Catalysed by triosephosphate isomerase (TIM): tpiA (AUO94_11590).
(5) D-Glyceraldehyde 3-phosphate + Glycerone phosphate => D-Fructose 1,6-bisphosphate. D-Fructose 1,6-bisphosphate <=> Glycerone phosphate + D-Glyceraldehyde 3-phosphate (R01068, EC 4.1.2.13). Catalysed by fructose-bisphosphate aldolase, class I: AUO94_13035; fructose-bisphosphate aldolase, class II: AUO94_03535.
(6) D-Fructose 1,6-bisphosphate => D-Fructose 6-phosphate. D-Fructose 1,6-bisphosphate + H2O <=> D-Fructose 6-phosphate + Orthophosphate (R00762, EC 3.1.3.11). Catalysed by fructose-1,6-bisphosphatase II: glpX (AUO94_03550); fructose-1,6-bisphosphatase III: AUO94_09045.
(7) D-Fructose 6-phosphate + D-Glyceraldehyde 3-phosphate <=> D-Erythrose 4-phosphate + D-Xylulose 5-phosphate (R01067, EC 2.2.1.1). Catalysed by transketolase: AUO94_06525.
(8) D-Erythrose 4-phosphate + Glycerone phosphate => Sedoheptulose 1,7-bisphosphate. Sedoheptulose 1,7-bisphosphate <=> Glycerone phosphate + D-Erythrose 4-phosphate (R01829, EC 4.1.2.13). Catalysed by fructose-bisphosphate aldolase, class I: AUO94_13035; fructose-bisphosphate aldolase, class II: AUO94_03535.
(9) From the product of step 7: D-Erythrose 4-phosphate + D-Fructose 6-phosphate => Sedoheptulose 7-phosphate + D-Glyceraldehyde 3-phosphate. Sedoheptulose 7-phosphate + D-Glyceraldehyde 3-phosphate <=> D-Erythrose 4-phosphate + D-Fructose 6-phosphate (R08575, EC 2.2.1.2). Catalysed by transaldolase: AUO94_03540.
(10) From the product of step 8: Sedoheptulose 1,7-bisphosphate => Sedoheptulose 7-phosphate. Reaction R01845. No gene is listed for this step.
(11) Sedoheptulose 7-phosphate + D-Glyceraldehyde 3-phosphate <=> D-Ribose 5-phosphate + D-Xylulose 5-phosphate (R01641, EC 2.2.1.1). Catalysed by transketolase: AUO94_06525.
(12) D-Ribose 5-phosphate <=> D-Ribulose 5-phosphate (R01056, EC 5.3.1.6). Catalysed by ribose 5-phosphate isomerase B: AUO94_03590.
(13) From the product of step 11: D-Xylulose 5-phosphate => D-Ribulose 5-phosphate. D-Ribulose 5-phosphate <=> D-Xylulose 5-phosphate (R01529, EC 5.1.3.1). Catalysed by ribulose-phosphate 3-epimerase: AUO94_06050.
(14) D-Ribulose 5-phosphate => D-Ribulose 1,5-bisphosphate. Reaction R01523. No gene is listed for this step.

## Further reactions
- Oxaloacetate => (S)-Malate. (S)-Malate + NAD+ <=> Oxaloacetate + NADH + H+ (R00342, EC 1.1.1.37). Catalysed by malate dehydrogenase: AUO94_10510.
- Oxaloacetate => Phosphoenolpyruvate. ATP + Oxaloacetate <=> ADP + Phosphoenolpyruvate + CO2 (R00341, EC 4.1.1.49). Catalysed by phosphoenolpyruvate carboxykinase (ATP): AUO94_11045.
